MapMan bin: Protein biosynthesis > ribosome biogenesis > large ribosomal subunit (LSU) > LSU processome > pre-60S ribosomal subunit nuclear assembly > PES-BOP1-WDR12 (PeBoW) complex > component BOP1
Species: Amborella trichopoda
Database: MapMan bin assignment (PLAZA 5.0)
Identifier: 17.1.2.2.1.10.2
Parent bin: Protein biosynthesis > ribosome biogenesis > large ribosomal subunit (LSU) > LSU processome > pre-60S ribosomal subunit nuclear assembly > PES-BOP1-WDR12 (PeBoW) complex

Genes assigned to this bin (4):
ATR0598G150, ATR0598G203, ATR0681G288, ATR0681G369
